Regulon: Araip.07HG9 targets (part 2 of 3)
Species: Arachis ipaensis
Database: PlantRegMap
Method: promoter scan with the factor's binding motif, no further support

Genes with the motif in their promoter, continued:
Araip.BQN5J, Araip.BR3PE, Araip.BR458, Araip.BS40A, Araip.BSG60, Araip.BSP2U, Araip.BSU9X, Araip.BSY0E, Araip.BT19G, Araip.BT3I1, Araip.BT3ZZ, Araip.BT70H, Araip.BT741, Araip.BU4FE, Araip.BU4Y3, Araip.BU5VM, Araip.BU70Y, Araip.BU7UI, Araip.BUD2P, Araip.BUI6H, Araip.BUP0G, Araip.BUS9U, Araip.BV2NP, Araip.BV8FB, Araip.BVG2F,
Araip.BVS58, Araip.BVT38, Araip.BVW1D, Araip.BW1KJ, Araip.BX9LD, Araip.BXY3B, Araip.BYF4T, Araip.BYN0W, Araip.BZ4NA, Araip.BZ64T, Araip.BZ6KT, Araip.BZW38, Araip.C07Z7, Araip.C0NUK, Araip.C1GAZ, Araip.C1T12, Araip.C1VA1, Araip.C1VZN, Araip.C1Y5Y, Araip.C1YUH, Araip.C23MG, Araip.C2F0C, Araip.C2J94, Araip.C2P28, Araip.C2QVF,
Araip.C2ULI, Araip.C351P, Araip.C3GQJ, Araip.C3NRT, Araip.C3S8B, Araip.C3TJS, Araip.C3VLM, Araip.C44RC, Araip.C4716, Araip.C4BGM, Araip.C4EXT, Araip.C4G6A, Araip.C4SGG, Araip.C4YLK, Araip.C50VT, Araip.C51U8, Araip.C53V2, Araip.C56BZ, Araip.C56IQ, Araip.C5NK9, Araip.C5P37, Araip.C5YQ1, Araip.C66EI, Araip.C6APD, Araip.C6CID,
Araip.C6I08, Araip.C74CH, Araip.C7HLU, Araip.C7I2V, Araip.C7IY0, Araip.C7K33, Araip.C7PF0, Araip.C7V36, Araip.C7XEG, Araip.C82R5, Araip.C84JH, Araip.C89FT, Araip.C8GID, Araip.C8TRF, Araip.C8YJU, Araip.C94SG, Araip.C95P2, Araip.C95X7, Araip.C9CUB, Araip.C9ENU, Araip.C9RNZ, Araip.C9UG3, Araip.C9YWV, Araip.C9ZVI, Araip.CAX6Y,
Araip.CB9BY, Araip.CBX44, Araip.CC2EP, Araip.CC4A1, Araip.CD626, Araip.CDM9V, Araip.CDX9M, Araip.CDY30, Araip.CEB4W, Araip.CEE4L, Araip.CEP7H, Araip.CER5U, Araip.CEW5G, Araip.CF57X, Araip.CFA9Z, Araip.CFK5T, Araip.CG0SE, Araip.CG1RC, Araip.CG9D1, Araip.CGB26, Araip.CGC19, Araip.CH767, Araip.CH8F6, Araip.CHG5C, Araip.CIP4K,
Araip.CIZ6F, Araip.CJ51X, Araip.CJ98I, Araip.CJE4M, Araip.CJH2X, Araip.CJI78, Araip.CK01N, Araip.CK1WK, Araip.CK5AT, Araip.CK6FA, Araip.CK6FF, Araip.CKT31, Araip.CL7PQ, Araip.CL7TC, Araip.CN2P9, Araip.CN7HI, Araip.CN8K0, Araip.CNE8K, Araip.CNH4K, Araip.CNQ48, Araip.CP0XF, Araip.CP47S, Araip.CPM56, Araip.CQ3T4, Araip.CQ99K,
Araip.CR3I5, Araip.CR61Q, Araip.CS3DH, Araip.CS6U0, Araip.CS9FZ, Araip.CSF3H, Araip.CT3SL, Araip.CT6FK, Araip.CU4DG, Araip.CU8L0, Araip.CU8VC, Araip.CU8YZ, Araip.CUS24, Araip.CUX0Z, Araip.CV0WG, Araip.CV72U, Araip.CV75M, Araip.CV95L, Araip.CW7EF, Araip.CW8B2, Araip.CW9LM, Araip.CWN8K, Araip.CWZ66, Araip.CX9DW, Araip.CXF88,
Araip.CXG57, Araip.CXJ40, Araip.CXK95, Araip.CYW8T, Araip.CZJ61, Araip.D054C, Araip.D09NF, Araip.D0HHT, Araip.D0M9M, Araip.D0QB6, Araip.D0R3X, Araip.D12QQ, Araip.D16QR, Araip.D19R8, Araip.D1IT3, Araip.D1J6I, Araip.D1L9A, Araip.D1TZE, Araip.D1WAK, Araip.D1Z55, Araip.D2BGZ, Araip.D2CP3, Araip.D2DBJ, Araip.D2LW3, Araip.D2YT9,
Araip.D36VL, Araip.D37IR, Araip.D3AHB, Araip.D3ALE, Araip.D3GR1, Araip.D3HL4, Araip.D3L4H, Araip.D3NXV, Araip.D3QX1, Araip.D3S94, Araip.D3UWQ, Araip.D401Y, Araip.D44CN, Araip.D4DBV, Araip.D4JH9, Araip.D4X5C, Araip.D4XY0, Araip.D59I5, Araip.D5B3H, Araip.D5CVZ, Araip.D5HYW, Araip.D5RW1, Araip.D69JN, Araip.D6IXM, Araip.D6Z0F,
Araip.D72JW, Araip.D73S5, Araip.D7AEQ, Araip.D7DSG, Araip.D7FC7, Araip.D7GGC, Araip.D7MRS, Araip.D7SFG, Araip.D85Z4, Araip.D8BPB, Araip.D8C4N, Araip.D8MNS, Araip.D8MQT, Araip.D8U36, Araip.D8U3T, Araip.D97MW, Araip.D9BFI, Araip.D9D00, Araip.D9HK3, Araip.D9S6G, Araip.D9SLZ, Araip.D9UGE, Araip.D9X2M, Araip.D9XNI, Araip.D9ZTG,
Araip.DA8CM, Araip.DAL9A, Araip.DAZ2J, Araip.DB2MX, Araip.DB5EM, Araip.DC04Q, Araip.DC4PN, Araip.DC7FR, Araip.DCT9V, Araip.DCZ07, Araip.DD1VL, Araip.DDT4X, Araip.DE3ZB, Araip.DF8F7, Araip.DFH6E, Araip.DFI7Z, Araip.DG5P9, Araip.DG62V, Araip.DH2D0, Araip.DH2VM, Araip.DH7HI, Araip.DI2X4, Araip.DI3SY, Araip.DIA58, Araip.DJ12J,
Araip.DJ3SV, Araip.DJR7U, Araip.DJW3D, Araip.DJY7D, Araip.DK1YP, Araip.DKG32, Araip.DL3JN, Araip.DM5GK, Araip.DM6MI, Araip.DM985, Araip.DMG2P, Araip.DN0Q3, Araip.DN0QK, Araip.DNQ5K, Araip.DNT82, Araip.DP0N5, Araip.DP132, Araip.DP29Z, Araip.DP3JP, Araip.DP8P7, Araip.DPY9S, Araip.DQK56, Araip.DR3UJ, Araip.DR6QY, Araip.DR8AA,
Araip.DRC3I, Araip.DSI6F, Araip.DT0PI, Araip.DT5CE, Araip.DT8XF, Araip.DTV70, Araip.DU060, Araip.DU0K6, Araip.DU3BQ, Araip.DU7GL, Araip.DU9DL, Araip.DUQ43, Araip.DV22L, Araip.DVM5C, Araip.DVN03, Araip.DW0BF, Araip.DW29V, Araip.DW8GW, Araip.DWN1B, Araip.DXW1K, Araip.DY4DL, Araip.DY4TJ, Araip.DY5DY, Araip.DY5T7, Araip.DY62Y,
Araip.DY8ES, Araip.DYL35, Araip.DZ2SG, Araip.DZ3W8, Araip.DZN00, Araip.DZU85, Araip.E00UL, Araip.E03TZ, Araip.E07QR, Araip.E0D6J, Araip.E0DRL, Araip.E0H16, Araip.E0NLC, Araip.E0TUH, Araip.E0W6R, Araip.E0XSD, Araip.E13P0, Araip.E1DFT, Araip.E1GNI, Araip.E1S7U, Araip.E1U3Q, Araip.E1XX9, Araip.E24D7, Araip.E24Q0, Araip.E26FT,
Araip.E2CT0, Araip.E2F4W, Araip.E2U1G, Araip.E391T, Araip.E3LGC, Araip.E3XBC, Araip.E433Y, Araip.E43D4, Araip.E44JL, Araip.E472Z, Araip.E47JH, Araip.E4AII, Araip.E4ENV, Araip.E4L3Y, Araip.E4RLK, Araip.E4UKA, Araip.E4Y09, Araip.E5141, Araip.E55CH, Araip.E5CFM, Araip.E5HYY, Araip.E5IQA, Araip.E5TM5, Araip.E67FB, Araip.E6A3D,
Araip.E6J32, Araip.E6JWW, Araip.E70JA, Araip.E735L, Araip.E76L9, Araip.E7ABQ, Araip.E7EHV, Araip.E7I46, Araip.E7JWF, Araip.E7TT5, Araip.E7V5R, Araip.E8195, Araip.E87WN, Araip.E8BV0, Araip.E8MV3, Araip.E8MZN, Araip.E92TL, Araip.E9AXW, Araip.E9DE0, Araip.E9DWE, Araip.E9KTC, Araip.E9N7G, Araip.E9T3V, Araip.E9VBH, Araip.EA18D,
Araip.EAB4Y, Araip.EAR2R, Araip.EAS3P, Araip.EAZ0R, Araip.EBU5B, Araip.EBV1Y, Araip.EBV68, Araip.EC9JV, Araip.ED028, Araip.ED9LT, Araip.EDH29, Araip.EE4U2, Araip.EF3DD, Araip.EFA16, Araip.EG0VP, Araip.EG4E9, Araip.EG4KN, Araip.EGS0W, Araip.EH6SV, Araip.EH7D6, Araip.EH80H, Araip.EHI93, Araip.EHP25, Araip.EI0SQ, Araip.EI6Q1,
Araip.EIZ3H, Araip.EJ687, Araip.EK5AY, Araip.EKA65, Araip.EKV5P, Araip.EL45E, Araip.ELB5Q, Araip.ELP92, Araip.ELT48, Araip.EM19V, Araip.EM1U3, Araip.EM9HZ, Araip.EMI4R, Araip.EMI9Y, Araip.EN1G0, Araip.EN7EZ, Araip.EN88B, Araip.ENB6Y, Araip.EP0SE, Araip.EP35E, Araip.EP5TR, Araip.EP7K3, Araip.EP865, Araip.EP8AA, Araip.EP8KE,
Araip.EQ0D9, Araip.EQ8I1, Araip.EQ9JZ, Araip.EQ9RD, Araip.EQQ7V, Araip.ER7MZ, Araip.ERT09, Araip.ERZ5M, Araip.ES13R, Araip.ES8HB, Araip.ESD8Q, Araip.ESL0L, Araip.ETG2L, Araip.ETJ1F, Araip.ETX4A, Araip.EU4C8, Araip.EU4L8, Araip.EV275, Araip.EV6IH, Araip.EVS5T, Araip.EVZ7H, Araip.EW0MC, Araip.EW2WQ, Araip.EW35C, Araip.EW9X3,
Araip.EWH1X, Araip.EX9W9, Araip.EXM1L, Araip.EY2N6, Araip.EY89K, Araip.EYI9E, Araip.EZ4VM, Araip.EZ6CJ, Araip.EZ6NU, Araip.EZ9B8, Araip.EZD0N, Araip.EZE79, Araip.EZS2B, Araip.EZU9C, Araip.F05V5, Araip.F09LU, Araip.F0D74, Araip.F0F72, Araip.F0IMW, Araip.F0J5K, Araip.F0NH9, Araip.F0R4C, Araip.F0U1S, Araip.F0WWP, Araip.F0XBV,
Araip.F0YLK, Araip.F0Z9B, Araip.F1TTK, Araip.F1UIE, Araip.F1Z67, Araip.F24QZ, Araip.F25RI, Araip.F2FA8, Araip.F2FQJ, Araip.F2FX9, Araip.F2H9Y, Araip.F2KIZ, Araip.F2LMB, Araip.F2QIR, Araip.F2XW5, Araip.F3CGD, Araip.F3MGN, Araip.F3SVI, Araip.F3TE1, Araip.F3YGN, Araip.F4BJ3, Araip.F4E59, Araip.F4I7X, Araip.F555P, Araip.F58WQ,
Araip.F5B7T, Araip.F5H9F, Araip.F5TH8, Araip.F65G1, Araip.F6R5M, Araip.F6TG6, Araip.F7999, Araip.F79RK, Araip.F7M4C, Araip.F87A5, Araip.F87BT, Araip.F8CKA, Araip.F8D9D, Araip.F8FTM, Araip.F8GAV, Araip.F8YZF, Araip.F9D3A, Araip.F9I8B, Araip.F9LQZ, Araip.FAG7U, Araip.FAS21, Araip.FB0AM, Araip.FB49I, Araip.FB4F0, Araip.FC9CV,
Araip.FCU59, Araip.FDW4F, Araip.FE0J7, Araip.FE18M, Araip.FE2LB, Araip.FE3M6, Araip.FE56J, Araip.FE94Q, Araip.FED5B, Araip.FEY2H, Araip.FF6DE, Araip.FF77E, Araip.FG7AH, Araip.FGD5D, Araip.FGF62, Araip.FGK8H, Araip.FGY3Y, Araip.FH3I8, Araip.FH7NN, Araip.FHB4T, Araip.FHQ6L, Araip.FI3VK, Araip.FI6NM, Araip.FIM7V, Araip.FIV2R,
Araip.FJ1BH, Araip.FJ1PB, Araip.FJA42, Araip.FJL9Y, Araip.FK22V, Araip.FKF0I, Araip.FKF67, Araip.FKG2G, Araip.FL27H, Araip.FL5QA, Araip.FL8RE, Araip.FLA0E, Araip.FM2BB, Araip.FM8TA, Araip.FMM6X, Araip.FMT36, Araip.FMT5Z, Araip.FN0M9, Araip.FNA3E, Araip.FP1DJ, Araip.FP2K2, Araip.FPC2I, Araip.FPH7X, Araip.FQ4RG, Araip.FQB0Y,
Araip.FQF6H, Araip.FR26E, Araip.FR39D, Araip.FR6UM, Araip.FR8WJ, Araip.FRL05, Araip.FRN81, Araip.FRR23, Araip.FRU70, Araip.FRW69, Araip.FS20H, Araip.FS7AP, Araip.FS7TB, Araip.FS8RX, Araip.FS9KX, Araip.FSP6P, Araip.FTD0I, Araip.FTZ36, Araip.FU10G, Araip.FU1NP, Araip.FU2F2, Araip.FU7EH, Araip.FUG1X, Araip.FUK3E, Araip.FUN0B,
Araip.FUR3L, Araip.FV265, Araip.FV5JP, Araip.FVB3P, Araip.FW1K9, Araip.FW2PT, Araip.FW38D, Araip.FXX59, Araip.FXZ38, Araip.FY2XT, Araip.FY40B, Araip.FY8VC, Araip.FYJ9U, Araip.FYW37, Araip.FZ3G5, Araip.FZ4LB, Araip.FZW6D, Araip.G06Y7, Araip.G085N, Araip.G0KGD, Araip.G0KQK, Araip.G0SAF, Araip.G0VQR, Araip.G0ZZM, Araip.G10CT,
Araip.G11AE, Araip.G145S, Araip.G19AB, Araip.G19NJ, Araip.G1GMX, Araip.G1HHU, Araip.G1J68, Araip.G1R6T, Araip.G1TNJ, Araip.G249Z, Araip.G2BER, Araip.G2EEN, Araip.G2F04, Araip.G2IHZ, Araip.G2U19, Araip.G2WFV, Araip.G2WXB, Araip.G32YU, Araip.G3A69, Araip.G3FGY, Araip.G3KVX, Araip.G3NMG, Araip.G3PD3, Araip.G3RW4, Araip.G3TWC,
Araip.G407U, Araip.G488K, Araip.G4AQ5, Araip.G4BMM, Araip.G4DKZ, Araip.G4FYK, Araip.G4GUE, Araip.G4TIU, Araip.G56CB, Araip.G5FKZ, Araip.G5G6P, Araip.G5QQ0, Araip.G5SR2, Araip.G60A6, Araip.G638T, Araip.G69VR, Araip.G6AMH, Araip.G6RTW, Araip.G72MA, Araip.G76CQ, Araip.G7GBL, Araip.G7W3J, Araip.G88UP, Araip.G8G7Y, Araip.G8H3T,
Araip.G8PK0, Araip.G8QHM, Araip.G8R0L, Araip.G8V98, Araip.G96XD, Araip.G9AT5, Araip.G9DTW, Araip.G9XAZ, Araip.G9Z4L, Araip.G9ZI8, Araip.GA291, Araip.GA8G2, Araip.GAB7J, Araip.GAR8H, Araip.GAV09, Araip.GAW16, Araip.GB1UZ, Araip.GC0FX, Araip.GC3C4, Araip.GCB9K, Araip.GD26H, Araip.GD3PG, Araip.GD3XI, Araip.GDK5Z, Araip.GE8V5,
Araip.GEJ0P, Araip.GF4KA, Araip.GF67W, Araip.GF77Z, Araip.GF84M, Araip.GFA2F, Araip.GFL5T, Araip.GG8MM, Araip.GGP20, Araip.GH7ZH, Araip.GHH45, Araip.GHY0P, Araip.GI5GJ, Araip.GI6B7, Araip.GIA5A, Araip.GJ1P7, Araip.GJ3XN, Araip.GJ7LV, Araip.GJB4V, Araip.GJD8K, Araip.GJN4Y, Araip.GJZ4R, Araip.GKP33, Araip.GL0PH, Araip.GLN5F,
Araip.GM4CV, Araip.GM531, Araip.GM6C7, Araip.GM90H, Araip.GM91W, Araip.GMD2H, Araip.GMN62, Araip.GMV49, Araip.GN8RL, Araip.GNF5N, Araip.GNH58, Araip.GNL1S, Araip.GP4MH, Araip.GPG26, Araip.GQ0RD, Araip.GQB2P, Araip.GQM3W, Araip.GS86J, Araip.GSF51, Araip.GSP7W, Araip.GT6PV, Araip.GT9V5, Araip.GTA70, Araip.GTL2H, Araip.GTR7Z,
Araip.GTX28, Araip.GU31N, Araip.GU3VR, Araip.GU8AC, Araip.GUV6B, Araip.GV4U6, Araip.GV51N, Araip.GVH2B, Araip.GVT5I, Araip.GW6LY, Araip.GW6P9, Araip.GWY7R, Araip.GX4JH, Araip.GX6F6, Araip.GZ0W4, Araip.GZC6J, Araip.H04YZ, Araip.H07NM, Araip.H08Z9, Araip.H0CEM, Araip.H0FRD, Araip.H0HXP, Araip.H0MMX, Araip.H0PL5, Araip.H0U1V,
Araip.H13DK, Araip.H15ZS, Araip.H1A89, Araip.H1DFW, Araip.H1DVX, Araip.H1DW9, Araip.H1NU3, Araip.H1R3I, Araip.H1RUP, Araip.H1TBG, Araip.H1YW5, Araip.H1ZPF, Araip.H244F, Araip.H26KE, Araip.H2D7L, Araip.H2GQW, Araip.H2JA3, Araip.H2JAJ, Araip.H2KDW, Araip.H2LYF, Araip.H2PU7, Araip.H2SSN, Araip.H36I7, Araip.H3C8N, Araip.H3FLV,
Araip.H3LGE, Araip.H3PDQ, Araip.H3TVG, Araip.H444F, Araip.H46EW, Araip.H485M, Araip.H4EZ5, Araip.H4JB4, Araip.H4N9E, Araip.H4QT2, Araip.H4SLN, Araip.H5102, Araip.H54EE, Araip.H54K8, Araip.H5C9H, Araip.H5M7Y, Araip.H5QZ8, Araip.H639W, Araip.H63QD, Araip.H68NF, Araip.H6A1Q, Araip.H6D5I, Araip.H6FFP, Araip.H6H82, Araip.H6IA7,
Araip.H6S1B, Araip.H7491, Araip.H75LX, Araip.H770T, Araip.H78X2, Araip.H7NN5, Araip.H7PIN, Araip.H7Q6U, Araip.H7Y1U, Araip.H8D7D, Araip.H8TGQ, Araip.H8W0A, Araip.H8Y66, Araip.H8Y97, Araip.H8Z88, Araip.H9BT8, Araip.H9INU, Araip.H9KA9, Araip.H9VN9, Araip.H9YL4, Araip.HA1DH, Araip.HA1N2, Araip.HA1UL, Araip.HA6TQ, Araip.HA8FS,
Araip.HA94C, Araip.HB4AE, Araip.HB9YP, Araip.HBJ8U, Araip.HC0JE, Araip.HC3DT, Araip.HC7Q0, Araip.HC89W, Araip.HCK5K, Araip.HD2X5, Araip.HDT92, Araip.HE3F5, Araip.HEI1D, Araip.HEV7G, Araip.HF56B, Araip.HG38Z, Araip.HG981, Araip.HGX4C, Araip.HH468, Araip.HH5DC, Araip.HH74J, Araip.HH7T0, Araip.HHF9U, Araip.HI3MA, Araip.HI7BJ,
Araip.HIF1W, Araip.HJ6JX, Araip.HJD15, Araip.HJG6X, Araip.HJM90, Araip.HK5L7, Araip.HKD7P, Araip.HKY3P, Araip.HL18M, Araip.HL73L, Araip.HL9RM, Araip.HM85T, Araip.HMV86, Araip.HN3IR, Araip.HNM8R, Araip.HP0HB, Araip.HPE6X, Araip.HQ0LM, Araip.HQ1UM, Araip.HQ2S1, Araip.HQ3ET, Araip.HQ3TB, Araip.HQU0B, Araip.HR0JZ, Araip.HRH30,
Araip.HRN64, Araip.HS7BI, Araip.HS982, Araip.HS9YY, Araip.HSD57, Araip.HT6MM, Araip.HTA2M, Araip.HU6I5, Araip.HU753, Araip.HUB63, Araip.HUF1B, Araip.HUM38, Araip.HUP8L, Araip.HUQ4W, Araip.HUY3C, Araip.HV9JB, Araip.HVB78, Araip.HVS58, Araip.HW1D0, Araip.HW8E3, Araip.HWR4Z, Araip.HX3N0, Araip.HX4H1, Araip.HX7MP, Araip.HXE74,
Araip.HXN3H, Araip.HY0D1, Araip.HY224, Araip.HY2LH, Araip.HY2YI, Araip.HY75L, Araip.HYF2W, Araip.HYM8C, Araip.HYQ97, Araip.HYU2Z, Araip.HZ6DC, Araip.HZ9KC, Araip.I02AU, Araip.I06DN, Araip.I07ZK, Araip.I0CDT, Araip.I0HXR, Araip.I0SI9, Araip.I0V01, Araip.I0X2E, Araip.I0ZS0, Araip.I11J5, Araip.I1474, Araip.I17NZ, Araip.I1DI3,
Araip.I1KE0, Araip.I1NI8, Araip.I1QLT, Araip.I206P, Araip.I253H, Araip.I2F3A, Araip.I2GNL, Araip.I2SLZ, Araip.I34RY, Araip.I3DZV, Araip.I3K8J, Araip.I3LVN, Araip.I3MA9, Araip.I3Y6R, Araip.I3ZM0, Araip.I473K, Araip.I4A7U, Araip.I4CFI, Araip.I4FQR, Araip.I4J5L, Araip.I4KCL, Araip.I4QMN, Araip.I4RZ0, Araip.I4SEA, Araip.I5AXB,
Araip.I5IQS, Araip.I5KPB, Araip.I5LSS, Araip.I5NUF, Araip.I5Q0C, Araip.I5RYI, Araip.I5UTC, Araip.I5WRQ, Araip.I61KS, Araip.I63B3, Araip.I65A3, Araip.I6BSE, Araip.I6HFL, Araip.I6WBX, Araip.I7KQL, Araip.I7QPS, Araip.I7UMT, Araip.I81Z4, Araip.I85AL, Araip.I85MC, Araip.I8FLU, Araip.I8KEW, Araip.I8PWW, Araip.I8RPA, Araip.I8S67,
Araip.I8TM0, Araip.I8WNW, Araip.I99VF, Araip.I9BE2, Araip.I9EXH, Araip.I9TR1, Araip.IA0Z7, Araip.IA4XE, Araip.IBQ2J, Araip.IBW09, Araip.IBY8N, Araip.IC3YD, Araip.ICE1V, Araip.ID7EL, Araip.ID9UW, Araip.IDF2B, Araip.IDH2T, Araip.IE0US, Araip.IE287, Araip.IE9TB, Araip.IF23W, Araip.IF9KA, Araip.IFT32, Araip.IG14N, Araip.IG4I1,
Araip.IH5JS, Araip.IH9DT, Araip.IHD8T, Araip.IHG0R, Araip.IHM6Q, Araip.IHT4H, Araip.II1CF, Araip.II3JM, Araip.II6PL, Araip.II7P2, Araip.IJ253, Araip.IJH04, Araip.IJL9S, Araip.IK0A3, Araip.IK3M2, Araip.ILI3K, Araip.ILM4H, Araip.IM0DR, Araip.IM8TE, Araip.IN008, Araip.IN01B, Araip.IN2BA, Araip.IN3N0, Araip.IN8ZX, Araip.INW07,
Araip.IP1JD, Araip.IP41M, Araip.IP7JB, Araip.IP80G, Araip.IPB2R, Araip.IPV2S, Araip.IPX7T, Araip.IQ0PD, Araip.IQ48H, Araip.IQ4XK, Araip.IQA14, Araip.IR1I9, Araip.IR5D5, Araip.IRT6C, Araip.IS14J, Araip.IS5C9, Araip.IS7MX, Araip.ISI3L, Araip.ISL4U, Araip.IT341, Araip.IT9MV, Araip.ITF7X, Araip.IU0JV, Araip.IU0QF, Araip.IU55E,
Araip.IU5DS, Araip.IU6WS, Araip.IU7TG, Araip.IU9JC, Araip.IUR9I, Araip.IUX0R, Araip.IV09Y, Araip.IV0AN, Araip.IV50V, Araip.IVV13, Araip.IW6NU, Araip.IW6RS, Araip.IW8KV, Araip.IWE8Z, Araip.IWX72, Araip.IX726, Araip.IXA3M, Araip.IY2YU, Araip.IY510, Araip.IY722, Araip.IY9D8, Araip.IYZ3X, Araip.IZ0KD, Araip.IZ1DL, Araip.J01VA,
Araip.J0GG6, Araip.J0VA9, Araip.J0Z53, Araip.J1DW9, Araip.J1I10, Araip.J1I87, Araip.J1M6A, Araip.J1RB6, Araip.J20VF, Araip.J215K, Araip.J2TZS, Araip.J2YQP, Araip.J3CT4, Araip.J3DSQ, Araip.J3PD0, Araip.J3PJ2, Araip.J3WGF, Araip.J456C, Araip.J496S, Araip.J4B7N, Araip.J4FSI, Araip.J4GGV, Araip.J4IJS, Araip.J4L5F, Araip.J4QYV,
Araip.J4RXP, Araip.J4V2H, Araip.J51D9, Araip.J58EQ, Araip.J59GK, Araip.J5L26, Araip.J5N6U, Araip.J5Q9F, Araip.J5SXF, Araip.J5U7Q, Araip.J5XK0, Araip.J61RH, Araip.J6D06, Araip.J6E22, Araip.J6LWE, Araip.J75KM, Araip.J78KM, Araip.J7ALH, Araip.J7I5Y, Araip.J80SY, Araip.J87TP, Araip.J8B14, Araip.J8BZ6, Araip.J8HHE, Araip.J8ITN,
Araip.J8KA7, Araip.J8PPF, Araip.J8RHM, Araip.J8TID, Araip.J8YUW, Araip.J914T, Araip.J93UG, Araip.J95X4, Araip.J9BNA, Araip.J9HQW, Araip.J9MV4, Araip.J9S3U, Araip.J9YK7, Araip.JA46J, Araip.JA8PY, Araip.JAE3N, Araip.JAU44, Araip.JB4MA, Araip.JB4W9, Araip.JB6HG, Araip.JBH22, Araip.JBH3U, Araip.JC3B5, Araip.JC7N1, Araip.JC7RA,
Araip.JC7Y8, Araip.JCS7V, Araip.JCX8D, Araip.JD48G, Araip.JDH20, Araip.JE1Y1, Araip.JE2NP, Araip.JE333, Araip.JE344, Araip.JE8NB, Araip.JE9JZ, Araip.JEU2G, Araip.JEU5K, Araip.JF1TN, Araip.JF41K, Araip.JFL5M, Araip.JFP77, Araip.JFS3P, Araip.JG351, Araip.JG6CB, Araip.JG8H2, Araip.JGH4V, Araip.JGI6H, Araip.JGI93, Araip.JGS8U,
Araip.JGT6M, Araip.JH0YN, Araip.JH135, Araip.JH923, Araip.JHK0J, Araip.JI3BD, Araip.JI7AG, Araip.JI7QB, Araip.JIJ0Q, Araip.JIL9K, Araip.JIU2X, Araip.JJ186, Araip.JJZ9K, Araip.JK2QJ, Araip.JK8W3, Araip.JKN6K, Araip.JKQ4I, Araip.JKW72, Araip.JL7UZ, Araip.JL8C7, Araip.JLS9J, Araip.JM0LN, Araip.JM3RT, Araip.JM5TE, Araip.JME6F,
Araip.JMH5N, Araip.JN4EG, Araip.JNF69, Araip.JNG3A, Araip.JNW7G, Araip.JP75C, Araip.JPM6V, Araip.JQ179, Araip.JQ4TL, Araip.JQE1P, Araip.JQJ35, Araip.JQP2I, Araip.JR03F, Araip.JR3SU, Araip.JRH45, Araip.JS0XW, Araip.JS9SN, Araip.JSE66, Araip.JT07S, Araip.JT0A4, Araip.JT7PK, Araip.JTE7V, Araip.JTL29, Araip.JTV7J, Araip.JU0CQ,
Araip.JU3GD, Araip.JU9YN, Araip.JUT4H, Araip.JUX9V, Araip.JV4PG, Araip.JV78K, Araip.JV8M8, Araip.JVE7W, Araip.JVJ09, Araip.JWB3B, Araip.JWK6Z, Araip.JWL7L, Araip.JXH27, Araip.JXK8Q, Araip.JXV3W, Araip.JY5KL, Araip.JY62W, Araip.JY71G, Araip.JY9EE, Araip.JYC2D, Araip.JZ1K9, Araip.JZ997, Araip.JZ9DY, Araip.JZ9QI, Araip.JZC83,
Araip.JZK62, Araip.K03PB, Araip.K09CT, Araip.K0HCY, Araip.K0USX, Araip.K12W7, Araip.K1A48, Araip.K1DJ5, Araip.K1FJE, Araip.K1ILW, Araip.K1SAD, Araip.K1YWU, Araip.K266S, Araip.K2Q3T, Araip.K2XQ7, Araip.K37L1, Araip.K3CK6, Araip.K4AYE, Araip.K4F61, Araip.K4IN7, Araip.K4KFU, Araip.K4P5V, Araip.K4V3D, Araip.K50GS, Araip.K54JX,
Araip.K5872, Araip.K58X9, Araip.K5AAA, Araip.K5AYX, Araip.K5IQ5, Araip.K5Y49, Araip.K5YKI, Araip.K611L, Araip.K622H, Araip.K64B2, Araip.K67WD, Araip.K6CZL, Araip.K6G0G, Araip.K6NLX, Araip.K6Q3Y, Araip.K6QDQ, Araip.K6UL1, Araip.K6VIM, Araip.K74WI, Araip.K754F, Araip.K75B4, Araip.K76YL, Araip.K77RU, Araip.K797H, Araip.K7PB0,
Araip.K80PC, Araip.K82BP, Araip.K89C3, Araip.K8CXS, Araip.K8IRF, Araip.K8LNJ, Araip.K8M2V, Araip.K8NYK, Araip.K8PJZ, Araip.K8QIE, Araip.K8VA4, Araip.K8YNW, Araip.K9BRU, Araip.K9JYU, Araip.K9KUX, Araip.K9N1H, Araip.K9VA5, Araip.K9XF4, Araip.KA49D, Araip.KA8RP, Araip.KAK5N, Araip.KB0T7, Araip.KB117, Araip.KB94D, Araip.KBA16,
Araip.KBI5C, Araip.KCG3E, Araip.KD0C9, Araip.KD3KX, Araip.KDR9B, Araip.KE2TZ, Araip.KEH9S, Araip.KEP6V, Araip.KET11, Araip.KF1D0, Araip.KF8QF, Araip.KFN6P, Araip.KG67D, Araip.KH5IT, Araip.KHF35, Araip.KII4P, Araip.KJV0U, Araip.KJV46, Araip.KK73W, Araip.KK7VF, Araip.KKA0A, Araip.KKW73, Araip.KKX35, Araip.KL1K8, Araip.KL306,
Araip.KL33S, Araip.KM653, Araip.KMI33, Araip.KN7RF, Araip.KNE80, Araip.KNL8J, Araip.KNQ59, Araip.KP8LY, Araip.KPA97, Araip.KPB1S, Araip.KQ3SG, Araip.KQ6XY, Araip.KQM1Z, Araip.KR4TE, Araip.KR83D, Araip.KR879, Araip.KRZ8E, Araip.KS1GL, Araip.KS22Y, Araip.KS37X, Araip.KS8D8, Araip.KSG9E, Araip.KSL8J, Araip.KTL6D, Araip.KUG5H,
Araip.KUK7L, Araip.KV5EI, Araip.KV9IU, Araip.KWB60, Araip.KX6CX, Araip.KX771, Araip.KX9QW, Araip.KXH1R, Araip.KXH96, Araip.KXJ7T, Araip.KXX42, Araip.KYH6P, Araip.KYS53, Araip.KZ1IC, Araip.KZW5B, Araip.L0EI1, Araip.L0ILA, Araip.L0N7J, Araip.L0SID, Araip.L0WFE, Araip.L0XMQ, Araip.L12RT, Araip.L1N3A, Araip.L1PWM, Araip.L1ZWE,
Araip.L23KJ, Araip.L2IA0, Araip.L2JGI, Araip.L2L5B, Araip.L2R0J, Araip.L2R4X, Araip.L2S5R, Araip.L2TZ2, Araip.L3EJ3, Araip.L3PRF, Araip.L4CBU, Araip.L4V14, Araip.L59UX, Araip.L5CJ5, Araip.L5JY1, Araip.L5M22, Araip.L5NAQ, Araip.L5Q1X, Araip.L5QLD, Araip.L5YIB, Araip.L6DBS, Araip.L6IGS, Araip.L6J2Z, Araip.L6VN3, Araip.L6ZDS,
Araip.L73J1, Araip.L7450, Araip.L76R8, Araip.L799T, Araip.L7E6C, Araip.L7EJI, Araip.L7GKF, Araip.L7H39, Araip.L7I22, Araip.L7I3F, Araip.L7MY1, Araip.L7TNT, Araip.L7V18, Araip.L7Y2B, Araip.L7Z6B, Araip.L83KI, Araip.L8675, Araip.L8C4N, Araip.L8CAD, Araip.L8DL3, Araip.L8Q9I, Araip.L8YHH, Araip.L91K6, Araip.L95UJ, Araip.L985W,
Araip.L9C7G, Araip.L9EA0, Araip.L9GIV, Araip.L9GM7, Araip.L9NXN, Araip.L9Z7W, Araip.LA6RB, Araip.LA6TS, Araip.LA8G5, Araip.LA8PT, Araip.LAZ31, Araip.LB2BB, Araip.LBW0X, Araip.LC2PG, Araip.LC32Z, Araip.LC581, Araip.LCL9M, Araip.LD6G8, Araip.LE14M, Araip.LE1AX, Araip.LEG4Y, Araip.LEP4V, Araip.LFA0H, Araip.LGF04, Araip.LH5A8,
Araip.LH8GG, Araip.LH96N, Araip.LH9ET, Araip.LHK5J, Araip.LIY3A, Araip.LJA89, Araip.LK0QW, Araip.LK5X5, Araip.LK7AJ, Araip.LKC63, Araip.LKG7G, Araip.LKH3D, Araip.LL42G, Araip.LL8C3, Araip.LL8VZ, Araip.LL92K, Araip.LL96K, Araip.LLN2U, Araip.LM0M5, Araip.LM302, Araip.LM83D, Araip.LM9YF, Araip.LMJ3R, Araip.LMW0J, Araip.LN992,
Araip.LNY0I, Araip.LQ06Q, Araip.LQ0XU, Araip.LQ56Y, Araip.LQQ2K, Araip.LR314, Araip.LRG4I, Araip.LRM0M, Araip.LS077, Araip.LS2N9, Araip.LS3Z2, Araip.LSW6W, Araip.LT2QW, Araip.LT4AY, Araip.LTH59, Araip.LTR7R, Araip.LU1J2, Araip.LU4T9, Araip.LUF64, Araip.LUP74, Araip.LUT95, Araip.LV2K7, Araip.LV54N, Araip.LV73G, Araip.LVE4W,
Araip.LVJ4W, Araip.LVU9Z, Araip.LW1XW, Araip.LW3RY, Araip.LWR36, Araip.LX88W, Araip.LXM2D, Araip.LXV0U, Araip.LYP7D, Araip.LYX6B, Araip.LZ33Y, Araip.LZ7TV, Araip.LZ928, Araip.LZR9B, Araip.M09H5, Araip.M0K3R, Araip.M0N6V, Araip.M0S48, Araip.M1BGP, Araip.M1CIY, Araip.M1IAX, Araip.M1IU9, Araip.M1Q3E, Araip.M1RD0, Araip.M1RTA,
Araip.M1Y6V, Araip.M24K1, Araip.M29QE, Araip.M2EF2, Araip.M2TSH, Araip.M2WEW, Araip.M34EB, Araip.M37G9, Araip.M39BZ, Araip.M3AND, Araip.M3B88, Araip.M3EG0, Araip.M3H80, Araip.M3K8X, Araip.M3PV7, Araip.M3SY3, Araip.M3VXI, Araip.M42QY, Araip.M43PI, Araip.M44AZ, Araip.M48JJ, Araip.M498N, Araip.M4AD5, Araip.M4KG4, Araip.M4P5P,
Araip.M4R5C, Araip.M52GX, Araip.M52X2, Araip.M5E56, Araip.M5LRF, Araip.M5NI0, Araip.M5P0B, Araip.M63K8, Araip.M64TN, Araip.M6JHF, Araip.M6LNR, Araip.M6NPA, Araip.M6SSE, Araip.M6WUW, Araip.M6WYG, Araip.M6X0I, Araip.M76HW, Araip.M791V, Araip.M7BIH, Araip.M7E1H, Araip.M7N9C, Araip.M7Q29, Araip.M7RY3, Araip.M800H, Araip.M80JR,
Araip.M89IN, Araip.M8CB8, Araip.M8E98, Araip.M8HGA, Araip.M8LY4, Araip.M8Y4Z, Araip.M90ED, Araip.M97GJ, Araip.M9DFJ, Araip.M9P00, Araip.M9TCI, Araip.M9WMF, Araip.M9WTC, Araip.M9Z94, Araip.MAN9C, Araip.MB467, Araip.MBK7R, Araip.MBN8Q, Araip.MC00W, Araip.MC2EM, Araip.MC2K9, Araip.MC3CM, Araip.MC8FW, Araip.MD5X3, Araip.MD6LN,
Araip.MD98T, Araip.MDG57, Araip.ME1VE, Araip.ME24C, Araip.MEM8W, Araip.MEZ9T, Araip.MF53S, Araip.MF9Y9, Araip.MFD2S, Araip.MFJ49, Araip.MG2XP, Araip.MGE8C, Araip.MGF6M, Araip.MGZ89, Araip.MH15E, Araip.MH3Z9, Araip.MH7E2, Araip.MI0ZV, Araip.MI9T9, Araip.MJ04Z, Araip.MJE46, Araip.MJM06, Araip.MJR9R, Araip.MJT6H, Araip.MK7PU,
Araip.MKR00, Araip.ML2E6, Araip.ML8LP, Araip.MLK6S, Araip.MM6Q1, Araip.MM7JP, Araip.MMC70, Araip.MMG8G, Araip.MN7KE, Araip.MNC08, Araip.MP34A, Araip.MP6UM, Araip.MPF8R, Araip.MPH2C, Araip.MQ4DH, Araip.MQ8NM, Araip.MQB3K, Araip.MR3VC, Araip.MR96W, Araip.MRJ9L, Araip.MSG33, Araip.MSP0A, Araip.MT4D8, Araip.MTD6G, Araip.MTT8V,
Araip.MU34N, Araip.MU6N1, Araip.MUA1X, Araip.MUJ42, Araip.MUK84, Araip.MVX43, Araip.MW2PE, Araip.MW3CX, Araip.MWL8Q, Araip.MWX33, Araip.MX0WZ, Araip.MX4H9, Araip.MY2WL, Araip.MY3L6, Araip.MY3XD, Araip.MYY36, Araip.MZ34X, Araip.MZ5AD, Araip.MZJ7P, Araip.MZY1H, Araip.N03NA, Araip.N09DG, Araip.N0A2Y, Araip.N0AEC, Araip.N0DQ0,
Araip.N0EQW, Araip.N0Z46, Araip.N172F, Araip.N1ACS, Araip.N1KVL, Araip.N1N85, Araip.N1XQS, Araip.N2MW3, Araip.N2RSK, Araip.N2RZD, Araip.N335X, Araip.N37QM, Araip.N3FDS, Araip.N3G6M, Araip.N3G74, Araip.N3NU2, Araip.N3PPE, Araip.N3S8A, Araip.N3T6S, Araip.N3X85, Araip.N40QT, Araip.N4700, Araip.N4CW3, Araip.N4L9W, Araip.N4LU6,
Araip.N4R5C, Araip.N4R7Y, Araip.N4SBU, Araip.N517Q, Araip.N519S, Araip.N5BF8, Araip.N5DPA, Araip.N5FE3, Araip.N5LTC, Araip.N5Q83, Araip.N5XUS, Araip.N64B6, Araip.N65ZU, Araip.N68W5, Araip.N6UK3, Araip.N74EU, Araip.N76GL, Araip.N7GH3, Araip.N7IGZ, Araip.N7N6Z, Araip.N7P2X, Araip.N7XJF, Araip.N7XUP, Araip.N7Y38, Araip.N8071,
Araip.N86EW, Araip.N8DDP, Araip.N8F74, Araip.N8NYX, Araip.N8VES, Araip.N8YQR, Araip.N9DPA, Araip.N9GFE, Araip.N9VN1, Araip.N9YTZ, Araip.NA763, Araip.NAY2X, Araip.NB2RR, Araip.NB34L, Araip.NB5I9, Araip.NB6VC, Araip.NBN2T, Araip.NC359, Araip.NCA4A, Araip.NCI5S, Araip.NCQ99, Araip.ND4MM, Araip.NDE9S, Araip.NDM7B, Araip.NE3HD,
Araip.NE5EV, Araip.NEX1V, Araip.NF0H7, Araip.NF2Z8, Araip.NF7DG, Araip.NF80X, Araip.NF8C1, Araip.NFR0E, Araip.NFY3N, Araip.NG3LN, Araip.NG4UX, Araip.NGQ0A, Araip.NH0MF, Araip.NH1BG, Araip.NH7T4, Araip.NH8TE, Araip.NHB47, Araip.NHJ8U, Araip.NHN1D, Araip.NI2SX, Araip.NI3BX, Araip.NI6W7, Araip.NK2TV, Araip.NKS1T, Araip.NLG9M
